Organism: Streptococcus rubneri. Proteins placed by automatic annotation (unreviewed entries).

Sub-pathway: 2-amino-4-hydroxy-6-hydroxymethyl-7,8-dihydropteridine diphosphate from 7,8-dihydroneopterin triphosphate
Step 4 of 4: 2-amino-4-hydroxy-6-hydroxymethyldihydropteridine diphosphokinase (EC 2.7.6.3); dihydroneopterin aldolase (EC 4.1.2.25). Genes: folK (E5S68_08450, A0A4Z1DW48)
  6-hydroxymethyl-7,8-dihydropterin + ATP = (7,8-dihydropterin-6-yl)methyl diphosphate + AMP + H(+) [RHEA:11412]
  7,8-dihydroneopterin = 6-hydroxymethyl-7,8-dihydropterin + glycolaldehyde [RHEA:10540]

Sub-pathway: 7,8-dihydrofolate from 2-amino-4-hydroxy-6-hydroxymethyl-7,8-dihydropteridine diphosphate and 4-aminobenzoate
Step 1 of 2: dihydropteroate synthase (EC 2.5.1.15). Genes: folP (E5S68_08435, A0A4Z1DS67)
  (7,8-dihydropterin-6-yl)methyl diphosphate + 4-aminobenzoate = 7,8-dihydropteroate + diphosphate [RHEA:19949]

Sub-pathway: 5,6,7,8-tetrahydrofolate from 7,8-dihydrofolate
Step 1 of 1: dihydrofolate reductase (EC 1.5.1.3). Genes: E5S68_03045 (A0A4Z1DTI0)
  (6S)-5,6,7,8-tetrahydrofolate + NADP(+) = 7,8-dihydrofolate + NADPH + H(+) [RHEA:15009]

Pathway: tetrahydrofolate biosynthesis (cofactor biosynthesis) in Streptococcus rubneri.
